UDP-N-acetyl-alpha-D-glucosamine biosynthesis in Williamsia sterculiae

Class: Nucleotide-sugar biosynthesis. Proteins placed by automatic annotation (unreviewed entries).

Sub-pathway: UDP-N-acetyl-alpha-D-glucosamine from N-acetyl-alpha-D-glucosamine 1-phosphate
Step 1 of 1: UDP-N-acetylglucosamine diphosphorylase (EC 2.7.7.23); glucosamine-1-phosphate N-acetyltransferase (EC 2.3.1.157). Genes: glmU (SAMN05445060_0796, A0A1N7DP14)
  N-acetyl-alpha-D-glucosamine 1-phosphate + UTP + H(+) = UDP-N-acetyl-alpha-D-glucosamine + diphosphate [RHEA:13509]
  alpha-D-glucosamine 1-phosphate + acetyl-CoA = N-acetyl-alpha-D-glucosamine 1-phosphate + CoA + H(+) [RHEA:13725]
